Hydrogen sulfide biosynthesis in Caulobacter endophyticus

Class: Sulfur metabolism. Proteins placed by automatic annotation (unreviewed entries).

Sub-pathway: sulfite from sulfate
Step 1 of 3: sulfate adenylyltransferase (EC 2.7.7.4). Genes: cysD (DDF67_15265, A0A2T9JSJ3)
  sulfate + ATP + H(+) = adenosine 5'-phosphosulfate + diphosphate [RHEA:18133]
Step 1 of 3: sulfate adenylyltransferase (EC 2.7.7.4); adenylyl-sulfate kinase (EC 2.7.1.25). Genes: cysN (DDF67_15270, A0A2T9JSH9)
  sulfate + ATP + H(+) = adenosine 5'-phosphosulfate + diphosphate [RHEA:18133]
  adenosine 5'-phosphosulfate + ATP = 3'-phosphoadenylyl sulfate + ADP + H(+) [RHEA:24152]
